Glycerolipid metabolism - Polaribacter haliotis
KEGG pathway phal00561
Organism: Polaribacter haliotis (Prokaryotes > Bacteria > Bacteroidota > Polaribacter)
Derived from the reference map by orthology, which does not show that the pathway is active here.
Class: Metabolism > Lipid metabolism

[Reactions]
  1-Acyl-sn-glycerol 3-phosphate => Phosphatidate. Phosphatidate + CoA <=> 1-Acyl-sn-glycerol 3-phosphate + Acyl-CoA (R02241, EC 2.3.1.51). Catalysed by 1-acyl-sn-glycerol-3-phosphate acyltransferase: H9I45_11800, H9I45_12105.
  1,2-Diacyl-sn-glycerol => Triacylglycerol. Triacylglycerol + CoA <=> 1,2-Diacyl-sn-glycerol + Acyl-CoA (R02251, EC 2.3.1.20). Catalysed by wax synthase / diacylglycerol O-acyltransferase: H9I45_06155.
  Glycerol => sn-Glycerol 3-phosphate. ATP + Glycerol <=> ADP + sn-Glycerol 3-phosphate (R00847, EC 2.7.1.30). Catalysed by glycerol kinase: glpK (H9I45_08115).
  1,2-Diacyl-sn-glycerol => Phosphatidate. ATP + 1,2-Diacyl-sn-glycerol <=> ADP + Phosphatidate (R02240, EC 2.7.1.107). Catalysed by diacylglycerol kinase (ATP): H9I45_04075.
  Digalactosyl-diacylglycerol => 1,2-Diacyl-3-beta-D-galactosyl-sn-glycerol. Digalactosyl-diacylglycerol + H2O <=> 1,2-Diacyl-3-beta-D-galactosyl-sn-glycerol + D-Galactose (R04470, EC 3.2.1.22). Catalysed by alpha-galactosidase: H9I45_13365.
  Glycerol <=> D-Glyceraldehyde. Glycerol + NADP+ <=> D-Glyceraldehyde + NADPH + H+ (R01041, EC 1.1.1.2). Catalysed by alcohol dehydrogenase (NADP+): H9I45_02725.
